Pyridoxal 5'-phosphate biosynthesis in Haloarcula salinisoli

Class: Cofactor biosynthesis. Proteins placed by automatic annotation (unreviewed entries).

Member: pyridoxal 5'-phosphate synthase (glutamine hydrolyzing) (EC 4.3.3.6). Genes: pdxS (EGD98_15220, A0A8J7YGD8)
  aldehydo-D-ribose 5-phosphate + D-glyceraldehyde 3-phosphate + L-glutamine = pyridoxal 5'-phosphate + L-glutamate + phosphate + 3 H2O + H(+) [RHEA:31507]
Member: pyridoxal 5'-phosphate synthase (glutamine hydrolyzing) (EC 4.3.3.6); glutaminase (EC 3.5.1.2). Genes: pdxT (EGD98_16665, A0A8J7YFY1)
  aldehydo-D-ribose 5-phosphate + D-glyceraldehyde 3-phosphate + L-glutamine = pyridoxal 5'-phosphate + L-glutamate + phosphate + 3 H2O + H(+) [RHEA:31507]
  L-glutamine + H2O = L-glutamate + NH4(+) [RHEA:15889]
